Organism: Dimorphilus gyrociliatus. Proteins placed by automatic annotation (unreviewed entries).

Member: tRNA (guanine(46)-N(7))-methyltransferase (EC 2.1.1.33). Genes: DGYR_LOCUS3951 (A0A7I8VG71)
  guanosine(46) in tRNA + S-adenosyl-L-methionine = N(7)-methylguanosine(46) in tRNA + S-adenosyl-L-homocysteine [RHEA:42708]

Pathway: N(7)-methylguanine-tRNA biosynthesis (trna modification) in Dimorphilus gyrociliatus.
